Adenosylcobalamin biosynthesis in Luteitalea pratensis

Class: Cofactor biosynthesis. Proteins placed by automatic annotation (unreviewed entries).

Sub-pathway: adenosylcobalamin from cob(II)yrinate a,c-diamide
Step 2 of 7: corrinoid adenosyltransferase (EC 2.5.1.17). Genes: yvqK (LuPra_00706, A0A143PH07)
  2 cob(II)yrinate a,c diamide + reduced [electron-transfer flavoprotein] + 2 ATP = 2 adenosylcob(III)yrinate a,c-diamide + 2 triphosphate + oxidized [electron-transfer flavoprotein] + 3 H(+) [RHEA:11528]
  2 cob(II)alamin + reduced [electron-transfer flavoprotein] + 2 ATP = 2 adenosylcob(III)alamin + 2 triphosphate + oxidized [electron-transfer flavoprotein] + 3 H(+) [RHEA:28671]
